L-isoleucine biosynthesis in Rhodocytophaga rosea

Class: Amino-acid biosynthesis. Proteins placed by automatic annotation (unreviewed entries).

Sub-pathway: 2-oxobutanoate from L-threonine
Step 1 of 1: threonine ammonia-lyase (EC 4.3.1.19). Genes: ilvA (GXP67_35415, A0A6C0GW66)
  L-threonine = 2-oxobutanoate + NH4(+) [RHEA:22108]

Sub-pathway: L-isoleucine from 2-oxobutanoate
Step 1 of 4: acetolactate synthase (EC 2.2.1.6). Genes: ilvB (GXP67_32420, A0A6C0GTZ2), ilvN (GXP67_32415, A0A6C0GUJ2)
  2 pyruvate + H(+) = (2S)-2-acetolactate + CO2 [RHEA:25249]
Step 3 of 4: dihydroxy-acid dehydratase (EC 4.2.1.9). Genes: ilvD (GXP67_32425, A0A6C0GT89)
  (2R,3R)-2,3-dihydroxy-3-methylpentanoate = (S)-3-methyl-2-oxopentanoate + H2O [RHEA:27694]
  (2R)-2,3-dihydroxy-3-methylbutanoate = 3-methyl-2-oxobutanoate + H2O [RHEA:24809]
Step 4 of 4: branched-chain-amino-acid transaminase (EC 2.6.1.42). Genes: ilvE (GXP67_32430, A0A6C0GSD5)
  L-isoleucine + 2-oxoglutarate = (S)-3-methyl-2-oxopentanoate + L-glutamate [RHEA:24801]
  L-valine + 2-oxoglutarate = 3-methyl-2-oxobutanoate + L-glutamate [RHEA:24813]
  L-leucine + 2-oxoglutarate = 4-methyl-2-oxopentanoate + L-glutamate [RHEA:18321]
Step 4 of 4: branched-chain-amino-acid transaminase (EC 2.6.1.42). Genes: GXP67_07330 (A0A6C0GFL4)
  L-valine + 2-oxoglutarate = 3-methyl-2-oxobutanoate + L-glutamate [RHEA:24813]
  L-leucine + 2-oxoglutarate = 4-methyl-2-oxopentanoate + L-glutamate [RHEA:18321]
  L-isoleucine + 2-oxoglutarate = (S)-3-methyl-2-oxopentanoate + L-glutamate [RHEA:24801]

Not placed at a step:
Other members. Genes: ilvC (GXP67_32410, A0A6C0GSD3)
